Organism: Falsiroseomonas algicola. Proteins placed by automatic annotation (unreviewed entries).

Sub-pathway: D-ribose 5-phosphate from beta-D-ribopyranose
Step 2 of 2: ribokinase (EC 2.7.1.15). Genes: rbsK (G3576_21475, A0A6M1LRF8)
  D-ribose + ATP = D-ribose 5-phosphate + ADP + H(+) [RHEA:13697]

Pathway: D-ribose degradation (carbohydrate metabolism) in Falsiroseomonas algicola.
